YL32 (AGStecher/OMM12-Resource): L-arabinose degradation I
Organism: Enterocloster clostridioformis
4 reactions and 4 genes.

reaction | equation | compartment | EC | gene rule | PMID
rxn01292_c0: L-Arabinose aldose-ketose-isomerase | L-Arabinose ⇌ L-Ribulose | cytosol | 5.3.1.4 | QQR01640_1 | -
rxn15244_c0: L-Arabinose aldose-ketose-isomerase | beta-L-Arabinose ⇌ L-Ribulose | cytosol | 5.3.1.4 | QQR01640_1 | -
rxn15245_c0: L-Arabinose aldose-ketose-isomerase | alpha-L-Arabinose ⇌ L-Ribulose | cytosol | 5.3.1.4 | QQR01640_1 | -
rxn04082_c0: L-ribulose-5-phosphate 4-epimerase | L-ribulose-5-phosphate ⇌ D-Xylulose5-phosphate | cytosol | 5.1.3.4 | QQQ98891_1 or QQR01638_1 or QQR03915_1 | -

Genes: QQR01640_1, QQQ98891_1, QQR01638_1, QQR03915_1